Pathway: Peptidoglycan biosynthesis - Methylocella tundrae
KEGG pathway mtun00550
Organism: Methylocella tundrae (Prokaryotes > Bacteria > Alphaproteobacteria > Methylocella)
The steps and any description are KEGG's general ones. This genome's genes are matched to them by orthology.
Class: Metabolism > Glycan biosynthesis and metabolism

Reactions
- UDP-N-acetyl-alpha-D-glucosamine => UDP-N-acetyl-3-(1-carboxyvinyl)-D-glucosamine. Phosphoenolpyruvate + UDP-N-acetyl-alpha-D-glucosamine <=> UDP-N-acetyl-3-(1-carboxyvinyl)-D-glucosamine + Orthophosphate (R00660, EC 2.5.1.7). Catalysed by UDP-N-acetylglucosamine 1-carboxyvinyltransferase: murA (MTUNDRAET4_2169).
- UDP-N-acetyl-3-(1-carboxyvinyl)-D-glucosamine => UDP-N-acetylmuramate. UDP-N-acetylmuramate + NAD+ <=> UDP-N-acetyl-3-(1-carboxyvinyl)-D-glucosamine + NADH + H+ (R03191, EC 1.3.1.98). Catalysed by UDP-N-acetylmuramate dehydrogenase: murB (MTUNDRAET4_1810).
- UDP-N-acetylmuramate => UDP-N-acetylmuramoyl-L-alanine. ATP + UDP-N-acetylmuramate + L-Alanine <=> ADP + Orthophosphate + UDP-N-acetylmuramoyl-L-alanine (R03193, EC 6.3.2.8). Catalysed by UDP-N-acetylmuramate--alanine ligase: murC (MTUNDRAET4_1811).
- UDP-N-acetylmuramoyl-L-alanine => UDP-N-acetylmuramoyl-L-alanyl-D-glutamate. ATP + UDP-N-acetylmuramoyl-L-alanine + D-Glutamate <=> ADP + Orthophosphate + UDP-N-acetylmuramoyl-L-alanyl-D-glutamate (R02783, EC 6.3.2.9). Catalysed by UDP-N-acetylmuramoylalanine--D-glutamate ligase: MTUNDRAET4_1814.
- UDP-N-acetylmuramoyl-L-alanyl-gamma-D-glutamyl-L-lysine + D-Alanyl-D-alanine => UDPMurNAc(oyl-L-Ala-D-gamma-Glu-L-Lys-D-Ala-D-Ala). ATP + UDP-N-acetylmuramoyl-L-alanyl-gamma-D-glutamyl-L-lysine + D-Alanyl-D-alanine <=> ADP + Orthophosphate + UDPMurNAc(oyl-L-Ala-D-gamma-Glu-L-Lys-D-Ala-D-Ala) (R04573, EC 6.3.2.10). Catalysed by UDP-N-acetylmuramoyl-tripeptide--D-alanyl-D-alanine ligase: murF (MTUNDRAET4_1817).
- UDPMurNAc(oyl-L-Ala-D-gamma-Glu-L-Lys-D-Ala-D-Ala) + di-trans,poly-cis-Undecaprenyl phosphate => MurAc(oyl-L-Ala-D-gamma-Glu-L-Lys-D-Ala-D-Ala)-diphospho-undecaprenol. UDPMurNAc(oyl-L-Ala-D-gamma-Glu-L-Lys-D-Ala-D-Ala) + di-trans,poly-cis-Undecaprenyl phosphate <=> UMP + MurAc(oyl-L-Ala-D-gamma-Glu-L-Lys-D-Ala-D-Ala)-diphospho-undecaprenol (R05629, EC 2.7.8.13). Catalysed by phospho-N-acetylmuramoyl-pentapeptide-transferase: mraY (MTUNDRAET4_1816).
- MurAc(oyl-L-Ala-D-gamma-Glu-L-Lys-D-Ala-D-Ala)-diphospho-undecaprenol => Undecaprenyl-diphospho-N-acetylmuramoyl-(N-acetylglucosamine)-L-alanyl-gamma-D-glutamyl-L-lysyl-D-alanyl-D-alanine. MurAc(oyl-L-Ala-D-gamma-Glu-L-Lys-D-Ala-D-Ala)-diphospho-undecaprenol + UDP-N-acetyl-alpha-D-glucosamine <=> Undecaprenyl-diphospho-N-acetylmuramoyl-(N-acetylglucosamine)-L-alanyl-gamma-D-glutamyl-L-lysyl-D-alanyl-D-alanine + UDP (R05662, EC 2.4.1.227). Catalysed by UDP-N-acetylglucosamine--N-acetylmuramyl-(pentapeptide) pyrophosphoryl-undecaprenol N-acetylglucosamine transferase: murG (MTUNDRAET4_1812).
- UDP-N-acetylmuramoyl-L-alanyl-D-glutamate => UDP-N-acetylmuramoyl-L-alanyl-gamma-D-glutamyl-meso-2,6-diaminopimelate. ATP + UDP-N-acetylmuramoyl-L-alanyl-D-glutamate + meso-2,6-Diaminoheptanedioate <=> ADP + Orthophosphate + UDP-N-acetylmuramoyl-L-alanyl-gamma-D-glutamyl-meso-2,6-diaminopimelate (R02788, EC 6.3.2.13). Catalysed by UDP-N-acetylmuramoyl-L-alanyl-D-glutamate--2,6-diaminopimelate ligase: murE (MTUNDRAET4_1818).
- UDP-N-acetylmuramoyl-L-alanyl-gamma-D-glutamyl-meso-2,6-diaminopimelate + D-Alanyl-D-alanine => UDP-N-acetylmuramoyl-L-alanyl-D-glutamyl-6-carboxy-L-lysyl-D-alanyl-D-alanine. ATP + UDP-N-acetylmuramoyl-L-alanyl-gamma-D-glutamyl-meso-2,6-diaminopimelate + D-Alanyl-D-alanine <=> ADP + Orthophosphate + UDP-N-acetylmuramoyl-L-alanyl-D-glutamyl-6-carboxy-L-lysyl-D-alanyl-D-alanine (R04617, EC 6.3.2.10). Catalysed by UDP-N-acetylmuramoyl-tripeptide--D-alanyl-D-alanine ligase: murF.
- UDP-N-acetylmuramoyl-L-alanyl-D-glutamyl-6-carboxy-L-lysyl-D-alanyl-D-alanine + di-trans,poly-cis-Undecaprenyl phosphate => Undecaprenyl-diphospho-N-acetylmuramoyl-L-alanyl-D-glutamyl-meso-2,6-diaminopimeloyl-D-alanyl-D-alanine. UDP-N-acetylmuramoyl-L-alanyl-D-glutamyl-6-carboxy-L-lysyl-D-alanyl-D-alanine + di-trans,poly-cis-Undecaprenyl phosphate <=> UMP + Undecaprenyl-diphospho-N-acetylmuramoyl-L-alanyl-D-glutamyl-meso-2,6-diaminopimeloyl-D-alanyl-D-alanine (R05630, EC 2.7.8.13). Catalysed by phospho-N-acetylmuramoyl-pentapeptide-transferase: mraY.
- Undecaprenyl-diphospho-N-acetylmuramoyl-L-alanyl-D-glutamyl-meso-2,6-diaminopimeloyl-D-alanyl-D-alanine => Undecaprenyl-diphospho-N-acetylmuramoyl-(N-acetylglucosamine)-L-alanyl-D-glutamyl-meso-2,6-diaminopimeloyl-D-alanyl-D-alanine. Undecaprenyl-diphospho-N-acetylmuramoyl-L-alanyl-D-glutamyl-meso-2,6-diaminopimeloyl-D-alanyl-D-alanine + UDP-N-acetyl-alpha-D-glucosamine <=> Undecaprenyl-diphospho-N-acetylmuramoyl-(N-acetylglucosamine)-L-alanyl-D-glutamyl-meso-2,6-diaminopimeloyl-D-alanyl-D-alanine + UDP (R05032, EC 2.4.1.227). Catalysed by UDP-N-acetylglucosamine--N-acetylmuramyl-(pentapeptide) pyrophosphoryl-undecaprenol N-acetylglucosamine transferase: murG.
- UDP-N-acetyl-3-(1-carboxyvinyl)-D-glucosamine => UDP-N-acetylmuramate. UDP-N-acetylmuramate + NADP+ <=> UDP-N-acetyl-3-(1-carboxyvinyl)-D-glucosamine + NADPH + H+ (R03192, EC 1.3.1.98). Catalysed by UDP-N-acetylmuramate dehydrogenase: murB.
- D-Alanine <=> D-Alanyl-D-alanine. ATP + 2 D-Alanine <=> ADP + Orthophosphate + D-Alanyl-D-alanine (R01150, EC 6.3.2.4). Catalysed by D-alanine-D-alanine ligase: ddlB (MTUNDRAET4_1809).
- trans,trans-Farnesyl diphosphate => di-trans,poly-cis-Undecaprenyl diphosphate. trans,trans-Farnesyl diphosphate + 8 Isopentenyl diphosphate <=> di-trans,poly-cis-Undecaprenyl diphosphate + 8 Diphosphate (R06447, EC 2.5.1.31). Catalysed by undecaprenyl diphosphate synthase: ispU (MTUNDRAET4_0377).
- di-trans,poly-cis-Undecaprenyl diphosphate => di-trans,poly-cis-Undecaprenyl phosphate. di-trans,poly-cis-Undecaprenyl diphosphate + H2O <=> di-trans,poly-cis-Undecaprenyl phosphate + Orthophosphate (R05627, EC 3.6.1.27). Catalysed by undecaprenyl-diphosphatase: uppP (MTUNDRAET4_0419).

Other genes on the map
- MTUNDRAET4_1819: Penicillin-binding protein [K03587; EC 3.4.16.4]
- ftsW (MTUNDRAET4_1813): putative peptidoglycan glycosyltransferase FtsW [K03588; EC 2.4.99.28]
- mtgA (MTUNDRAET4_4132): Biosynthetic peptidoglycan transglycosylase [K03814; EC 2.4.99.28]
- mrcA (MTUNDRAET4_1171): Penicillin-insensitive transglycosylase / Penicillin-sensitive transpeptidase [K05366; EC 2.4.99.28, 3.4.16.4]
- MTUNDRAET4_2245: Penicillin-binding protein, 1A family [K05366; EC 2.4.99.28, 3.4.16.4]
- MTUNDRAET4_3477: Penicillin-binding protein, 1A family [K05366; EC 2.4.99.28, 3.4.16.4]
- MTUNDRAET4_1252: Glycosyl transferase (fragment) [K05367; EC 2.4.99.28]
- MTUNDRAET4_1135: Serine-type D-Ala-D-Ala carboxypeptidase [K07258; EC 3.4.16.4]
